# Riboflavin metabolism - Kwoniella newhampshirensis
KEGG pathway kne00740
Organism: Kwoniella newhampshirensis (Eukaryotes > Fungi > Basidiomycetes > Tremellomycetes)
The steps and any description are KEGG's general ones. This genome's genes are matched to them by orthology.
Class: Metabolism > Metabolism of cofactors and vitamins

Riboflavin biosynthesis, fungi, GTP => riboflavin/FMN/FAD (module M00911, partly present)
1. GTP => 2,5-Diamino-6-(5-phospho-D-ribosylamino)pyrimidin-4(3H)-one. GTP + 4 H2O <=> Formate + 2,5-Diamino-6-(5-phospho-D-ribosylamino)pyrimidin-4(3H)-one + 2 Orthophosphate (R00425, EC 3.5.4.25). Catalysed by GTP cyclohydrolase II: IAR55_002270 (92179529).
2. 2,5-Diamino-6-(5-phospho-D-ribosylamino)pyrimidin-4(3H)-one => 2,5-Diamino-6-(5-phospho-D-ribitylamino)pyrimidin-4(3H)-one. 2,5-Diamino-6-(5-phospho-D-ribosylamino)pyrimidin-4(3H)-one + NADH + H+ <=> 2,5-Diamino-6-(5-phospho-D-ribitylamino)pyrimidin-4(3H)-one + NAD+ (R09375, EC 1.1.1.302). Catalysed by 2,5-diamino-6-(ribosylamino)-4(3H)-pyrimidinone 5'-phosphate reductase: IAR55_004390 (92181648). Alternatively: 2,5-Diamino-6-(5-phospho-D-ribosylamino)pyrimidin-4(3H)-one + NADPH + H+ <=> 2,5-Diamino-6-(5-phospho-D-ribitylamino)pyrimidin-4(3H)-one + NADP+ (R09376, EC 1.1.1.302). Catalysed by 2,5-diamino-6-(ribosylamino)-4(3H)-pyrimidinone 5'-phosphate reductase: IAR55_004390.
3. 2,5-Diamino-6-(5-phospho-D-ribitylamino)pyrimidin-4(3H)-one => 5-Amino-6-(5'-phospho-D-ribitylamino)uracil. Reaction R09377. No gene is listed for this step.
4. 5-Amino-6-(5'-phospho-D-ribitylamino)uracil => 5-Amino-6-(1-D-ribitylamino)uracil. Reaction R07280. No gene is listed for this step.
5. New starting compound: D-Ribulose 5-phosphate => L-3,4-Dihydroxybutan-2-one 4-phosphate. D-Ribulose 5-phosphate <=> L-3,4-Dihydroxybutan-2-one 4-phosphate + Formate (R07281, EC 4.1.99.12). Catalysed by 3,4-dihydroxy 2-butanone 4-phosphate synthase: IAR55_004780 (92182038).
6. 5-Amino-6-(1-D-ribitylamino)uracil + L-3,4-Dihydroxybutan-2-one 4-phosphate => 6,7-Dimethyl-8-(D-ribityl)lumazine. 5-Amino-6-(1-D-ribitylamino)uracil + L-3,4-Dihydroxybutan-2-one 4-phosphate <=> 6,7-Dimethyl-8-(D-ribityl)lumazine + 2 H2O + Orthophosphate (R04457, EC 2.5.1.78). Catalysed by 6,7-dimethyl-8-ribityllumazine synthase: IAR55_007010 (92184268).
7. 6,7-Dimethyl-8-(D-ribityl)lumazine => Riboflavin. 2 6,7-Dimethyl-8-(D-ribityl)lumazine <=> Riboflavin + 5-Amino-6-(1-D-ribitylamino)uracil (R00066, EC 2.5.1.9). Catalysed by riboflavin synthase: IAR55_000816 (92178075).
8. Riboflavin => FMN. ATP + Riboflavin <=> ADP + FMN (R00549, EC 2.7.1.26). Catalysed by riboflavin kinase: IAR55_000784 (92178043).
9. FMN => FAD. ATP + FMN <=> Diphosphate + FAD (R00161, EC 2.7.7.2). Catalysed by FAD synthetase: IAR55_006456 (92183714).

Further reactions
* Dimethylallyl diphosphate => Dimethylallyl phosphate. Dimethylallyl diphosphate + H2O <=> Dimethylallyl phosphate + Orthophosphate (R12896, EC 3.6.1.-). Catalysed by ADP-ribose diphosphatase: IAR55_000874 (92178133).
